One subsystem of EMBL GEMs Mycobacterium conspicuum DSM 44136, a genome-scale metabolic model of Mycobacterium conspicuum DSM 44136: 8 reactions and 12 genes.
The model file names no subsystems; reactions are grouped by the subsystem or pathway that their identifiers have in BiGG, VMH, KEGG or MetaCyc, so a group may be only a fragment of its pathway.

reaction | equation | compartment | EC | gene rule | PMID
BMNMSHS | Mycothiol (reduced) + Bimane => 2 H+ + Bimane conjugated mycothiol (mtb) | cytosol | - | - | -
Cys-1D-myo-inositol 2-deoxy-D-glucopyranoside synthase | ATP + L-Cysteine + 1D-myo-inositol 2-deoxy-D-glucopyranoside => AMP + 2 H+ + Diphosphate + Cys-1D-myo-inositol 2-deoxy-D-glucopyranoside | cytosol | - | WP_085232943.1 | -
CYTBD2 | 2 H+ [cytosol] + Menaquinol 8 [cytosol] + 0.5 O2 [cytosol] => H2O [cytosol] + Menaquinone 8 [cytosol] + 2 H+ [extracellular space] | several | - | WP_085235155.1 and WP_085235156.1 and WP_085235157.1 and WP_085235158.1 | -
Formyl coa hydrolase | Formyl-CoA + H2O => Coenzyme A + Formate + H+ | cytosol | 3.1.2.10 | WP_085233690.1 | -
MYCTR | Nicotinamide adenine dinucleotide phosphate + 2 Mycothiol (reduced) <=> H+ + Nicotinamide adenine dinucleotide phosphate - reduced + Mycothiol (oxidized - dimer) | cytosol | - | WP_085236071.1 | -
MYCTR2 | Oxidized glutathione + 2 Mycothiol (reduced) <=> 2 Reduced glutathione + Mycothiol (oxidized - dimer) | cytosol | - | WP_085236071.1 | -
Peroxidase (multiple substrates) | Hydrogen peroxide + Methanol => Formaldehyde + 2 H2O | cytosol | 1.11.1.7 | WP_085231059.1 | -
Aldehyde dehydrogenase  formaldehyde  NAD | Formaldehyde + H2O + Nicotinamide adenine dinucleotide => Formate + 2 H+ + Nicotinamide adenine dinucleotide - reduced | cytosol | 1.2.1.46 | WP_085231107.1 or WP_085232251.1 or WP_085234516.1 or WP_085234582.1 | -

Genes: WP_085231107.1, WP_085232251.1, WP_085234516.1, WP_085234582.1, WP_085232943.1, WP_085235155.1, WP_085235156.1, WP_085235157.1, WP_085235158.1, WP_085233690.1, WP_085236071.1, WP_085231059.1

Subsystem: Redox Metabolism